Organism: Pipistrellus kuhlii. Proteins placed by automatic annotation (unreviewed entries).

Member: deoxyhypusine monooxygenase (EC 1.14.99.29). Genes: DOHH (mPipKuh1_004003, A0A7J7T9X1)
  [eIF5A protein]-deoxyhypusine + AH2 + O2 = [eIF5A protein]-hypusine + A + H2O [RHEA:14101]

Pathway: eIF5A hypusination (protein modification) in Pipistrellus kuhlii.
